Organism: Arabidopsis thaliana
Source: MapMan bin assignment (MapMan store resource 532)

Genes assigned to this bin (11):
- HRGP1 (hydroxyproline-rich glycoprotein)
- EXT13 (proline-rich extensin-like family protein)
- AT5G06630 (proline-rich extensin-like family protein)
- EXT12 (Proline-rich extensin-like family protein)
- EXT6 (Proline-rich extensin-like family protein)
- AT4G08400 (Proline-rich extensin-like family protein)
- AT3G54580 (Proline-rich extensin-like family protein)
- AT3G28550 (Proline-rich extensin-like family protein)
- EXT10 (Proline-rich extensin-like family protein)
- AT1G23720 (Proline-rich extensin-like family protein)
- AT4G08410 (Proline-rich extensin-like family protein)

MapMan bin: Cell wall organisation > cell wall proteins > hydroxyproline-rich glycoprotein activities > extensin activities > classical extensin
Identifier: 21.4.1.3.1
Parent bin: Cell wall organisation > cell wall proteins > hydroxyproline-rich glycoprotein activities > extensin activities
